Fatty acid biosynthesis in Lacticaseibacillus manihotivorans DSM 13343 = JCM 12514

Class: Lipid metabolism. Proteins placed by automatic annotation (unreviewed entries).

Member: beta-ketoacyl-[acyl-carrier-protein] synthase I (EC 2.3.1.41); beta-ketoacyl-[acyl-carrier-protein] synthase II (EC 2.3.1.179). Genes: FD01_GL000476 (A0A0R1QTW5)
  a fatty acyl-[ACP] + malonyl-[ACP] + H(+) = a 3-oxoacyl-[ACP] + holo-[ACP] + CO2 [RHEA:22836]
  (9Z)-hexadecenoyl-[ACP] + malonyl-[ACP] + H(+) = 3-oxo-(11Z)-octadecenoyl-[ACP] + holo-[ACP] + CO2 [RHEA:55040]
Other members. Genes: acpP (FD01_GL000472, A0A0R1QN91), FD01_GL000477 (A0A0R1QVE6), acpP (FD01_GL001284, A0A0R1R797)
